Tetrahydrofolate biosynthesis in Pseudocercospora musae

Class: Cofactor biosynthesis. Proteins placed by automatic annotation (unreviewed entries).

Sub-pathway: 4-aminobenzoate from chorismate
Step 1 of 2: aminodeoxychorismate synthase (EC 2.6.1.85). Genes: AC579_8362 (A0A139IHW1)
  chorismate + L-glutamine = 4-amino-4-deoxychorismate + L-glutamate [RHEA:11672]

Sub-pathway: 7,8-dihydrofolate from 2-amino-4-hydroxy-6-hydroxymethyl-7,8-dihydropteridine diphosphate and 4-aminobenzoate
Step 1 of 2: dihydropteroate synthase (EC 2.5.1.15); 2-amino-4-hydroxy-6-hydroxymethyldihydropteridine diphosphokinase (EC 2.7.6.3); dihydroneopterin aldolase (EC 4.1.2.25). Genes: AC579_6751 (A0A139I5D3)
  (7,8-dihydropterin-6-yl)methyl diphosphate + 4-aminobenzoate = 7,8-dihydropteroate + diphosphate [RHEA:19949]
  6-hydroxymethyl-7,8-dihydropterin + ATP = (7,8-dihydropterin-6-yl)methyl diphosphate + AMP + H(+) [RHEA:11412]
  7,8-dihydroneopterin = 6-hydroxymethyl-7,8-dihydropterin + glycolaldehyde [RHEA:10540]
